Arginine biosynthesis in Denitrovibrio acetiphilus DSM 12809

Genome GCF_000025725.1 (Deferribacterota); 11 of 12 orthologous groups present.

- ArgA, N-acetylglutamate synthase (COG1246; EC 2.3.1.1): DACET_RS04360 (WP_013010177.1, 270 aa), DACET_RS07080 (WP_013010700.1, 149 aa), DACET_RS12655 (WP_013011771.1, 147 aa)
- ArgJ, Glutamate N-acetyltransferase (ornithine transacetylase) (COG1364; EC 2.3.1.1;EC 2.3.1.35): DACET_RS02315 (WP_013009801.1, 399 aa)
- ArgB, N-acetylglutamate kinase (COG0548; EC 2.7.2.8): DACET_RS02235 (WP_013009786.1, 292 aa)
- ArgC, N-acetyl-gamma-glutamylphosphate reductase (COG0002; EC 1.2.1.38): DACET_RS02320 (WP_013009802.1, 334 aa)
- ArgD, Acetylornithine aminotransferase (COG4992; EC 2.6.1.11;EC 2.6.1.17): DACET_RS01590 (WP_013009663.1, 389 aa)
- ArgE, Acetylornithine deacetylase (COG0624; EC 3.5.1.16): DACET_RS10380 (WP_013011328.1, 411 aa), DACET_RS12255 (WP_013011695.1, 369 aa)
- CarA, Carbamoylphosphate synthase small subunit (COG0505; EC 6.3.5.5): DACET_RS07840 (WP_013010847.1, 372 aa)
- CarB, Carbamoylphosphate synthase large subunit (COG0458; EC 6.3.5.5): DACET_RS07150 (WP_013010714.1, 1073 aa), DACET_RS09120 (WP_013011090.1, 387 aa)
- ArgF, Ornithine carbamoyltransferase (COG0078; EC 2.1.3.3): DACET_RS01585 (WP_013009662.1, 306 aa)
- ArgG, Argininosuccinate synthase (COG0137; EC 6.3.4.5): DACET_RS01580 (WP_013009661.1, 403 aa)
- ArgH, Argininosuccinate lyase (COG0165; EC 4.3.2.1): DACET_RS14565 (WP_013012123.1, 461 aa)
Not found in this genome: ArgD (COG0160)
